Organism: Rattus norvegicus (translated from human by orthology)

Regulation collected from pathway and interaction resources:
1. Fyn activates [this gene product] [HPRD, PhosphoPoint, SPIKE, Wang; PMID 10209036, 16713569]
2. Lck activates [this gene product] [HPRD, PhosphoPoint, SPIKE, TCRcuration, Wang; PMID 10209036, 23109003]
3. A6J6S3 acts on [this gene product] [HPRD, PhosphoPoint; PMID 10209036]
4. Csk (Tyrosine-protein kinase CSK) acts on [this gene product] [HPRD, PhosphoPoint; PMID 11433379]
5. Zap70 acts on [this gene product] [HPRD, PhosphoPoint; PMID 10209036]
6. Binding partners, no direction known: A0A8I6GI01 [HPRD, NetPath, SPIKE, Wang; PMID 10209036, 11433379, 11491537]; [this gene product] [HPRD, NetPath; PMID 10209036]

Target: Sit1
Identifier: Q5M869
Protein name: Signaling threshold-regulating transmembrane adapter 1